Organism: Gilliamella apis. Proteins placed by automatic annotation (unreviewed entries).

Member: D-alanine--D-alanine ligase (EC 6.3.2.4). Genes: ddl (DKK78_02330, A0A2V4DMJ7)
  2 D-alanine + ATP = D-alanyl-D-alanine + ADP + phosphate + H(+) [RHEA:11224]
Member: UDP-N-acetylmuramate dehydrogenase (EC 1.3.1.98). Genes: murB (DKK78_08615, A0A2V4DM77)
  UDP-N-acetyl-alpha-D-muramate + NADP(+) = UDP-N-acetyl-3-O-(1-carboxyvinyl)-alpha-D-glucosamine + NADPH + H(+) [RHEA:12248]
Member: glutamate racemase (EC 5.1.1.3). Genes: murI (DKK78_10275, A0A2V4DQW8)
  L-glutamate = D-glutamate [RHEA:12813]
Member: UDP-N-acetylmuramoyl-L-alanine--D-glutamate ligase (EC 6.3.2.9). Genes: murD (DKK78_02310, A0A2V4DZH1)
  UDP-N-acetyl-alpha-D-muramoyl-L-alanine + D-glutamate + ATP = UDP-N-acetyl-alpha-D-muramoyl-L-alanyl-D-glutamate + ADP + phosphate + H(+) [RHEA:16429]
Member: UDP-N-acetylglucosamine 1-carboxyvinyltransferase (EC 2.5.1.7). Genes: murA (DKK78_01370, A0A2V4E2P0)
  phosphoenolpyruvate + UDP-N-acetyl-alpha-D-glucosamine = UDP-N-acetyl-3-O-(1-carboxyvinyl)-alpha-D-glucosamine + phosphate [RHEA:18681]
Member: UDP-N-acetylmuramate--L-alanine ligase (EC 6.3.2.8). Genes: murC (DKK78_02325, A0A2V4DQ64)
  UDP-N-acetyl-alpha-D-muramate + L-alanine + ATP = UDP-N-acetyl-alpha-D-muramoyl-L-alanine + ADP + phosphate + H(+) [RHEA:23372]
Member: UDP-N-acetylmuramoyl-L-alanyl-D-glutamate--2,6-diaminopimelate ligase (EC 6.3.2.13). Genes: murE (DKK78_02295, A0A2V4DUQ8)
  UDP-N-acetyl-alpha-D-muramoyl-L-alanyl-D-glutamate + meso-2,6-diaminopimelate + ATP = UDP-N-acetyl-alpha-D-muramoyl-L-alanyl-gamma-D-glutamyl-meso-2,6-diaminopimelate + ADP + phosphate + H(+) [RHEA:23676]
Member: peptidoglycan glycosyltransferase (EC 2.4.99.28). Genes: mrdB (DKK78_12255, A0A2V4DKV1), mrcB (DKK78_01445, A0A2V4DPT5), pbpC (DKK78_08350, A0A2V4DQV5), mrcA (DKK78_03925, A0A2V4E235), mtgA (DKK78_00165, A0A2V4ED48)
  [GlcNAc-(1->4)-Mur2Ac(oyl-L-Ala-gamma-D-Glu-L-Lys-D-Ala-D-Ala)](n)-di-trans,octa-cis-undecaprenyl diphosphate + beta-D-GlcNAc-(1->4)-Mur2Ac(oyl-L-Ala-gamma-D-Glu-L-Lys-D-Ala-D-Ala)-di-trans,octa-cis-undecaprenyl diphosphate = [GlcNAc-(1->4)-Mur2Ac(oyl-L-Ala-gamma-D-Glu-L-Lys-D-Ala-D-Ala)](n+1)-di-trans,octa-cis-undecaprenyl diphosphate + di-trans,octa-cis-undecaprenyl diphosphate + H(+) [RHEA:23708]
Member: UDP-N-acetylmuramoyl-tripeptide--D-alanyl-D-alanine ligase (EC 6.3.2.10). Genes: murF (DKK78_02300, A0A2V4DMI5)
  D-alanyl-D-alanine + UDP-N-acetyl-alpha-D-muramoyl-L-alanyl-gamma-D-glutamyl-meso-2,6-diaminopimelate + ATP = UDP-N-acetyl-alpha-D-muramoyl-L-alanyl-gamma-D-glutamyl-meso-2,6-diaminopimeloyl-D-alanyl-D-alanine + ADP + phosphate + H(+) [RHEA:28374]
Member: phospho-N-acetylmuramoyl-pentapeptide-transferase (EC 2.7.8.13). Genes: mraY (DKK78_02305, A0A242P936)
  UDP-N-acetyl-alpha-D-muramoyl-L-alanyl-gamma-D-glutamyl-meso-2,6-diaminopimeloyl-D-alanyl-D-alanine + di-trans,octa-cis-undecaprenyl phosphate = di-trans,octa-cis-undecaprenyl diphospho-N-acetyl-alpha-D-muramoyl-L-alanyl-D-glutamyl-meso-2,6-diaminopimeloyl-D-alanyl-D-alanine + UMP [RHEA:28386]
Member: undecaprenyldiphospho-muramoylpentapeptide beta-N-acetylglucosaminyltransferase (EC 2.4.1.227). Genes: murG (DKK78_02320, A0A2V4E9N1)
  di-trans,octa-cis-undecaprenyl diphospho-N-acetyl-alpha-D-muramoyl-L-alanyl-D-glutamyl-meso-2,6-diaminopimeloyl-D-alanyl-D-alanine + UDP-N-acetyl-alpha-D-glucosamine = di-trans,octa-cis-undecaprenyl diphospho-[N-acetyl-alpha-D-glucosaminyl-(1->4)]-N-acetyl-alpha-D-muramoyl-L-alanyl-D-glutamyl-meso-2,6-diaminopimeloyl-D-alanyl-D-alanine + UDP + H(+) [RHEA:31227]
Other members. Genes: mrdA (DKK78_12260, A0A2V4DKY1), ftsI (DKK78_02290, A0A2V4DN01), DKK78_12250 (A0A2V4DPK3), mviN (DKK78_01495, A0A2V4E986)

Pathway: peptidoglycan biosynthesis (cell wall biogenesis) in Gilliamella apis.
